Organism: Saccharophagus degradans 2-40. Proteins placed by automatic annotation (unreviewed entries).

Sub-pathway: adenosylcobalamin from cob(II)yrinate a,c-diamide
Step 2 of 7: corrinoid adenosyltransferase (EC 2.5.1.17). Genes: Sde_0629 (Q21N38)
  2 cob(II)alamin + reduced [electron-transfer flavoprotein] + 2 ATP = 2 adenosylcob(III)alamin + 2 triphosphate + oxidized [electron-transfer flavoprotein] + 3 H(+) [RHEA:28671]
  2 cob(II)yrinate a,c diamide + reduced [electron-transfer flavoprotein] + 2 ATP = 2 adenosylcob(III)yrinate a,c-diamide + 2 triphosphate + oxidized [electron-transfer flavoprotein] + 3 H(+) [RHEA:11528]
Step 5 of 7: adenosylcobinamide-phosphate guanylyltransferase (EC 2.7.7.62); adenosylcobinamide kinase (EC 2.7.1.156). Genes: Sde_3204 (Q21FR8)
  adenosylcob(III)inamide phosphate + GTP + H(+) = adenosylcob(III)inamide-GDP + diphosphate [RHEA:22712]
  adenosylcob(III)inamide + GTP = adenosylcob(III)inamide phosphate + GDP + H(+) [RHEA:15765]
  adenosylcob(III)inamide + ATP = adenosylcob(III)inamide phosphate + ADP + H(+) [RHEA:15769]
Step 7 of 7: adenosylcobinamide-GDP ribazoletransferase (EC 2.7.8.26). Genes: cobS (Sde_0631, Q21N36)
  alpha-ribazole + adenosylcob(III)inamide-GDP = adenosylcob(III)alamin + GMP + H(+) [RHEA:16049]
  alpha-ribazole 5'-phosphate + adenosylcob(III)inamide-GDP = adenosylcob(III)alamin 5'-phosphate + GMP + H(+) [RHEA:23560]

Pathway: adenosylcobalamin biosynthesis (cofactor biosynthesis) in Saccharophagus degradans 2-40.
